# Inositol phosphate metabolism - Halopseudomonas maritima
KEGG pathway harr00562
Organism: Halopseudomonas maritima (Prokaryotes > Bacteria > other Gammaproteobacteria > Halopseudomonas)
Derived from the reference map by orthology, which does not show that the pathway is active here.
Class: Metabolism > Carbohydrate metabolism

Reactions:
* 1D-myo-Inositol 3-phosphate => myo-Inositol. 1D-myo-Inositol 3-phosphate + H2O <=> myo-Inositol + Orthophosphate (R01187, EC 3.1.3.25). Catalysed by myo-inositol-1(or 4)-monophosphatase: HV822_05110, HV822_15610.
* Inositol 1-phosphate => myo-Inositol. Inositol 1-phosphate + H2O <=> myo-Inositol + Orthophosphate (R01185, EC 3.1.3.25). Catalysed by myo-inositol-1(or 4)-monophosphatase: HV822_05110, HV822_15610.
* 3-Oxopropanoate => Acetyl-CoA. 3-Oxopropanoate + CoA + NAD+ <=> Acetyl-CoA + CO2 + NADH + H+ (R00705, EC 1.2.1.18, 1.2.1.27). Catalysed by malonate-semialdehyde dehydrogenase (acetylating) / methylmalonate-semialdehyde dehydrogenase: HV822_15605.
* 3-Oxopropanoate => Acetyl-CoA. 3-Oxopropanoate + CoA + NADP+ <=> Acetyl-CoA + CO2 + NADPH + H+ (R00706, EC 1.2.1.18). Catalysed by malonate-semialdehyde dehydrogenase (acetylating) / methylmalonate-semialdehyde dehydrogenase: HV822_15605.
* Glycerone phosphate => D-Glyceraldehyde 3-phosphate. D-Glyceraldehyde 3-phosphate <=> Glycerone phosphate (R01015, EC 5.3.1.1). Catalysed by triosephosphate isomerase (TIM): tpiA (HV822_11575).
* myo-Inositol 4-phosphate => myo-Inositol. myo-Inositol 4-phosphate + H2O <=> myo-Inositol + Orthophosphate (R01186, EC 3.1.3.25). Catalysed by myo-inositol-1(or 4)-monophosphatase: HV822_05110, HV822_15610.
* Phytic acid => D-myo-Inositol 1,2,4,5,6-pentakisphosphate. Phytic acid + H2O <=> D-myo-Inositol 1,2,4,5,6-pentakisphosphate + Orthophosphate (R03371, EC 3.1.3.8). Catalysed by 3-phytase: HV822_17230.
